# Pyruvate metabolism - Anser brachyrhynchus (Pink-footed goose)
KEGG pathway abrc00620
Organism: Anser brachyrhynchus (Pink-footed goose)
Genes are placed on KEGG's reference pathway by orthology. The organism may not use every step.
Only part of this genome's gene assignments is listed here.
Class: Metabolism > Carbohydrate metabolism

Reactions
* Pyruvate + Thiamin diphosphate => 2-(alpha-Hydroxyethyl)thiamine diphosphate. Pyruvate + Thiamin diphosphate <=> 2-(alpha-Hydroxyethyl)thiamine diphosphate + CO2 (R00014, EC 1.2.4.1). Catalysed by pyruvate dehydrogenase E1 component subunit beta: PDHB (308200672).
* 2-(alpha-Hydroxyethyl)thiamine diphosphate + Enzyme N6-(lipoyl)lysine <=> [Dihydrolipoyllysine-residue acetyltransferase] S-acetyldihydrolipoyllysine + Thiamin diphosphate (R03270, EC 1.2.4.1). Catalysed by pyruvate dehydrogenase E1 component subunit beta: PDHB.
* Enzyme N6-(dihydrolipoyl)lysine <=> Enzyme N6-(lipoyl)lysine. Enzyme N6-(dihydrolipoyl)lysine + NAD+ <=> Enzyme N6-(lipoyl)lysine + NADH + H+ (R07618, EC 1.8.1.4). Catalysed by dihydrolipoyl dehydrogenase: DLD (308180253).
* Oxaloacetate <=> (S)-Malate. (S)-Malate + NAD+ <=> Oxaloacetate + NADH + H+ (R00342, EC 1.1.1.37). Catalysed by malate dehydrogenase: MDH2 (308180839).
* Phosphoenolpyruvate => Pyruvate. ATP + Pyruvate <=> ADP + Phosphoenolpyruvate (R00200, EC 2.7.1.40). Catalysed by pyruvate kinase: PKM (308200874).
* Acetyl phosphate => Acetate. Acetyl phosphate + H2O <=> Acetate + Orthophosphate (R00317, EC 3.6.1.7). Catalysed by acylphosphatase: ACYP2 (308193186), ACYP1 (308196504).
* Acetyl-CoA => Acetate. Acetyl-CoA + H2O <=> CoA + Acetate (R00227, EC 3.1.2.1). Catalysed by acetyl-CoA hydrolase: ACOT12 (308185647).
* Acetate <=> Acetyl adenylate. ATP + Acetate <=> Diphosphate + Acetyl adenylate (R00316, EC 6.2.1.1). Catalysed by acetyl-CoA synthetase: ACSS2 (308178846), ACSS1 (308191813).
* Acetyl adenylate <=> Acetyl-CoA. Acetyl adenylate + CoA <=> AMP + Acetyl-CoA (R00236, EC 6.2.1.1). Catalysed by acetyl-CoA synthetase: ACSS2, ACSS1.
* Acetyl-CoA => Malonyl-CoA. ATP + Acetyl-CoA + HCO3- <=> ADP + Orthophosphate + Malonyl-CoA (R00742, EC 6.4.1.2). Catalysed by acetyl-CoA carboxylase / biotin carboxylase 2: ACACB (308179339).
* Phosphoenolpyruvate => Pyruvate. Nucleoside triphosphate + Pyruvate <=> NDP + Phosphoenolpyruvate (R02320, EC 2.7.1.40). Catalysed by pyruvate kinase: PKM.
* (S)-Malate <=> Fumarate. (S)-Malate <=> Fumarate + H2O (R01082, EC 4.2.1.2). Catalysed by fumarate hydratase, class II: FH (308191069).
* Ethanol <=> Acetaldehyde. Ethanol + NADP+ <=> Acetaldehyde + NADPH + H+ (R00746, EC 1.1.1.2). Catalysed by alcohol dehydrogenase (NADP+): AKR1A1 (308198955).
* Acetaldehyde <=> Acetate. Acetaldehyde + NAD+ + H2O <=> Acetate + NADH + H+ (R00710, EC 1.2.1.3). Catalysed by aldehyde dehydrogenase family 9 member A1: ALDH9A1 (308198847).
* (R)-Lactaldehyde <=> Methylglyoxal. (R)-Lactaldehyde + NAD+ <=> Methylglyoxal + NADH + H+ (R02527, EC 1.1.1.79). Catalysed by glyoxylate/hydroxypyruvate reductase: GRHPR (308186081).
